Pathway: Insect hormone biosynthesis - Clupea harengus (Atlantic herring)
KEGG pathway char00981
Organism: Clupea harengus (Atlantic herring) (Eukaryotes > Animals > Fishes > other Teleostei)
The steps and any description are KEGG's general ones. This genome's genes are matched to them by orthology.
Class: Metabolism > Metabolism of terpenoids and polyketides

## Reactions
* 2-trans,6-trans-Farnesal => Farnesoic acid. 2-trans,6-trans-Farnesal + NAD+ + H2O <=> Farnesoic acid + NADH + H+ (R08146, EC 1.2.1.3). Catalysed by aldehyde dehydrogenase (NAD+): aldh16a1 (105891901), aldh3a2b (105896256), 105897198, 105897199, 122130857.
* Cholesterol => 7-Dehydrocholesterol. Cholesterol + Oxygen + NADH + H+ <=> 7-Dehydrocholesterol + NAD+ + 2 H2O (R11007, EC 1.14.19.21). Catalysed by cholesterol 7-desaturase: zgc:92275 (105902521).
* Cholesterol => 7-Dehydrocholesterol. Cholesterol + Oxygen + NADPH + H+ <=> 7-Dehydrocholesterol + NADP+ + 2 H2O (R11008, EC 1.14.19.21). Catalysed by cholesterol 7-desaturase: zgc:92275.
